Wybutosine-tRNA(Phe) biosynthesis in Darwinula stevensoni

Class: tRNA modification. Proteins placed by automatic annotation (unreviewed entries).

Member: tRNA 4-demethylwyosine synthase (AdoMet-dependent) (EC 4.1.3.44). Genes: DSTB1V02_LOCUS4664 (A0A7R8X6N9), DSTB1V02_LOCUS11839 (A0A7R9FRK1)
  N(1)-methylguanosine(37) in tRNA(Phe) + pyruvate + S-adenosyl-L-methionine = 4-demethylwyosine(37) in tRNA(Phe) + 5'-deoxyadenosine + L-methionine + CO2 + H2O [RHEA:36347]
Member: tRNA(Phe) 7-[(3-amino-3-carboxypropyl)-4-demethylwyosine(37)-N(4)]-methyltransferase (EC 2.1.1.282). Genes: DSTB1V02_LOCUS1915 (A0A7R9A0X2)
  4-demethyl-7-[(3S)-3-amino-3-carboxypropyl]wyosine(37) in tRNA(Phe) + S-adenosyl-L-methionine = 7-[(3S)-3-amino-3-carboxypropyl]wyosine(37) in tRNA(Phe) + S-adenosyl-L-homocysteine + H(+) [RHEA:36635]
